Organism: Oceanococcus atlanticus. Proteins placed by automatic annotation (unreviewed entries).

Sub-pathway: lipid IV(A) from (3R)-3-hydroxytetradecanoyl-[acyl-carrier-protein] and UDP-N-acetyl-alpha-D-glucosamine
Step 1 of 6: acyl-[acyl-carrier-protein]--UDP-N-acetylglucosamine O-acyltransferase (EC 2.3.1.129). Genes: lpxA (ATO7_08307, A0A1Y1SDF2)
  a (3R)-hydroxyacyl-[ACP] + UDP-N-acetyl-alpha-D-glucosamine = a UDP-3-O-[(3R)-3-hydroxyacyl]-N-acetyl-alpha-D-glucosamine + holo-[ACP] [RHEA:67812]
Step 2 of 6: UDP-3-O-acyl-N-acetylglucosamine deacetylase (EC 3.5.1.108). Genes: lpxC (ATO7_05115, A0A1Y1SHT4)
  a UDP-3-O-[(3R)-3-hydroxyacyl]-N-acetyl-alpha-D-glucosamine + H2O = a UDP-3-O-[(3R)-3-hydroxyacyl]-alpha-D-glucosamine + acetate [RHEA:67816]
Step 4 of 6: UDP-2,3-diacylglucosamine diphosphatase (EC 3.6.1.54). Genes: lpxH (ATO7_12923, A0A1Y1SC28)
  UDP-2-N,3-O-bis[(3R)-3-hydroxytetradecanoyl]-alpha-D-glucosamine + H2O = 2-N,3-O-bis[(3R)-3-hydroxytetradecanoyl]-alpha-D-glucosaminyl 1-phosphate + UMP + 2 H(+) [RHEA:25213]
Step 6 of 6: tetraacyldisaccharide 4'-kinase (EC 2.7.1.130). Genes: lpxK (ATO7_01190, A0A1Y1SFM1)
  a lipid A disaccharide + ATP = a lipid IVA + ADP + H(+) [RHEA:67840]

Pathway: lipid IV(A) biosynthesis (glycolipid biosynthesis) in Oceanococcus atlanticus.
